Naphthalene degradation in Lederbergia wuyishanensis
Subsystem of 1347903.3 (emmamglass/ProbioticsAndWomensHealth), a genome-scale metabolic model of Lederbergia wuyishanensis. It holds 5 reactions and 6 genes.
The model file names no subsystems; reactions are grouped by the subsystem or pathway that their identifiers have in BiGG, VMH, KEGG or MetaCyc, so a group may be only a fragment of its pathway.
Gene identifiers with a prefix, such as aamy:GFC30_272, appear to be sequence matches in KEGG and can belong to other species.

1. Alcohol:Nad+ Oxidoreductase, EC 1.1.1.1
   (2-Naphthyl)methanol + NAD <-> 2-Naphthaldehyde + NADH + H+  (cytosol)
   Genes: aamy:GFC30_272 or bon:A361_05180 or bthv:CQJ30_01115 or btk:BT9727_0165 or rpc:RPC_2974

2. 1-Hydroxymethylnaphthalene:Nad+ Oxidoreductase, EC 1.1.1.1
   1-Naphthalenemethanol + NAD <-> 1-Naphthaldehyde + NADH + H+  (cytosol)
   Genes: aamy:GFC30_272 or bon:A361_05180 or bthv:CQJ30_01115 or btk:BT9727_0165 or rpc:RPC_2974

3. Salicylate,Nadh:Oxygen Oxidoreductase (1-Hydroxylating,Decarboxylating), EC 1.14.13.1
   m-Cresotic acid + NADH + O2 + 2 H+ -> H2O + NAD + CO2 + 4-Methylcatechol  (cytosol)
   Genes: aca:ACP_1941

4. Salicylate,Nadh:Oxygen Oxidoreductase (1-Hydroxylating,Decarboxylating), EC 1.14.13.1
   3-Methylsalicylate + NADH + O2 + 2 H+ -> H2O + NAD + CO2 + 3-Methylcatechol  (cytosol)
   Genes: aca:ACP_1941

5. Salicylate,Nadh:Oxygen Oxidoreductase (1-Hydroxylating,Decarboxylating), EC 1.14.13.1
   4-Hydroxymethylsalicylate + NADH + O2 + 2 H+ -> 4-Hydroxymethylcatechol + H2O + NAD + CO2  (cytosol)
   Genes: aca:ACP_1941

Genes: aamy:GFC30_272, bon:A361_05180, bthv:CQJ30_01115, btk:BT9727_0165, rpc:RPC_2974, aca:ACP_1941